A KEGG organism pathway
Organism: Brachypodium distachyon (stiff brome) (Eukaryotes > Plants > Monocots > Grass family)
Derived from the reference map by orthology, which does not show that the pathway is active here.

[Genes]
  112269017: U1 spliceosomal RNA [K14276]
  112269018: U1 spliceosomal RNA [K14276]
  112269620: U1 spliceosomal RNA [K14276]
  112269622: U1 spliceosomal RNA [K14276]
  112270229: U1 spliceosomal RNA [K14276]
  112270241: U1 spliceosomal RNA [K14276]
  112270252: U1 spliceosomal RNA [K14276]
  112270355: U1 spliceosomal RNA [K14276]
  112270366: U1 spliceosomal RNA [K14276]
  112271231: U1 spliceosomal RNA [K14276]
  112271242: U1 spliceosomal RNA [K14276]
  112271253: U1 spliceosomal RNA [K14276]
  112272070: U1 spliceosomal RNA [K14276]
  112272081: U1 spliceosomal RNA [K14276]
  112272103: U1 spliceosomal RNA [K14276]
  112272139: U1 spliceosomal RNA [K14276]
  112272147: U1 spliceosomal RNA [K14276]
  112272158: U1 spliceosomal RNA [K14276]
  112272169: U1 spliceosomal RNA [K14276]
  112269019: U2 spliceosomal RNA [K14277]
  112269020: U2 spliceosomal RNA [K14277]
  112269624: U2 spliceosomal RNA [K14277]
  112270263: U2 spliceosomal RNA [K14277]
  112270274: U2 spliceosomal RNA [K14277]
  112270285: U2 spliceosomal RNA [K14277]
  112270296: U2 spliceosomal RNA [K14277]
  112271196: U2 spliceosomal RNA [K14277]
  112271207: U2 spliceosomal RNA [K14277]
  112271219: U2 spliceosomal RNA [K14277]
  112271225: U2 spliceosomal RNA [K14277]
  112272123: U2 spliceosomal RNA [K14277]
  112272132: U2 spliceosomal RNA [K14277]
  112272136: U2 spliceosomal RNA [K14277]
  112272137: U2 spliceosomal RNA [K14277]
  112272138: U2 spliceosomal RNA [K14277]
  112272140: U2 spliceosomal RNA [K14277]
  112272141: U2 spliceosomal RNA [K14277]
  112269021: U4 spliceosomal RNA [K14278]
  112270334: U4 spliceosomal RNA [K14278]
  112270335: U4 spliceosomal RNA [K14278]
  112270336: U4 spliceosomal RNA [K14278]
  112271226: U4 spliceosomal RNA [K14278]
  112271227: U4 spliceosomal RNA [K14278]
  112272143: U4 spliceosomal RNA [K14278]
  112272144: U4 spliceosomal RNA [K14278]
  112269625: U5 spliceosomal RNA [K14279]
  112270338: U5 spliceosomal RNA [K14279]
  112270339: U5 spliceosomal RNA [K14279]
  112270340: U5 spliceosomal RNA [K14279]
  112270341: U5 spliceosomal RNA [K14279]
  112270342: U5 spliceosomal RNA [K14279]
  112270343: U5 spliceosomal RNA [K14279]
  112270345: U5 spliceosomal RNA [K14279]
  112270346: U5 spliceosomal RNA [K14279]
  112270347: U5 spliceosomal RNA [K14279]
  112270348: U5 spliceosomal RNA [K14279]
  112270349: U5 spliceosomal RNA [K14279]
  112270350: U5 spliceosomal RNA [K14279]
  112271229: U5 spliceosomal RNA [K14279]
  112272152: U5 spliceosomal RNA [K14279]
  112272153: U5 spliceosomal RNA [K14279]
  112272154: U5 spliceosomal RNA [K14279]
  112269023: U6 spliceosomal RNA [K14280]
  112269024: U6 spliceosomal RNA [K14280]
  112269025: U6 spliceosomal RNA [K14280]
  112269026: U6 spliceosomal RNA [K14280]
  112269027: U6 spliceosomal RNA [K14280]
  112269028: U6 spliceosomal RNA [K14280]
  112269029: U6 spliceosomal RNA [K14280]
  112269030: U6 spliceosomal RNA [K14280]
  112269031: U6 spliceosomal RNA [K14280]
  112269032: U6 spliceosomal RNA [K14280]
  112269034: U6 spliceosomal RNA [K14280]
  112269036: U6 spliceosomal RNA [K14280]
  112270351: U6 spliceosomal RNA [K14280]
  112270352: U6 spliceosomal RNA [K14280]
  112270353: U6 spliceosomal RNA [K14280]
  112270354: U6 spliceosomal RNA [K14280]
  112270356: U6 spliceosomal RNA [K14280]
  112271233: U6 spliceosomal RNA [K14280]
  112272155: U6 spliceosomal RNA [K14280]
  100833136: splicing factor-like protein 1 [K13095]
  100834620: atrophin-1 isoform X2 [K13095]
  100822535: splicing factor U2af small subunit B [K12836]
  100827377: splicing factor U2af small subunit B [K12836]
  100832894: splicing factor U2af small subunit A [K12836]
  100820960: splicing factor U2af large subunit A isoform X1 [K12837]
  100821343: splicing factor U2af large subunit A isoform X2 [K12837]
  100821747: splicing factor U2af large subunit B isoform X1 [K12837]
  100840355: uncharacterized protein LOC100840355 isoform X1 [K12837]
  100846703: DEAD-box ATP-dependent RNA helicase 42 [K12811; EC 5.6.2.7]
  100824690: DEAD-box ATP-dependent RNA helicase 15 isoform X1 [K12812; EC 5.6.2.7]
  100826234: DEAD-box ATP-dependent RNA helicase 15 isoform X1 [K12812; EC 5.6.2.7]
  100826546: DEAD-box ATP-dependent RNA helicase 15 isoform X1 [K12812; EC 5.6.2.7]
  100828951: DEAD-box ATP-dependent RNA helicase 21 [K12858; EC 5.6.2.7]
  100827281: DExH-box ATP-dependent RNA helicase DExH12 [K12854; EC 5.6.2.6]
  100834476: 110 kDa U5 small nuclear ribonucleoprotein component CLO [K12852]
  100834233: pre-mRNA-splicing factor ATP-dependent RNA helicase DEAH1 isoform X1 [K12813; EC 5.6.2.6]
  100835841: pre-mRNA-splicing factor ATP-dependent RNA helicase DEAH1-like [K12813; EC 5.6.2.6]
  100843324: protein MOS2 [K13101]
  100836983: pre-mRNA-splicing factor CWC25 homolog [K28450]
  100828793: coiled-coil domain-containing protein 94 [K28527]
  100823008: LOW QUALITY PROTEIN: pre-mRNA-splicing factor ATP-dependent RNA helicase DEAH7-like [K12815; EC 5.6.2.6]
  100830086: pre-mRNA-splicing factor ATP-dependent RNA helicase DEAH7 [K12815; EC 5.6.2.6]
  100842063: pre-mRNA-processing factor 17 isoform X1 [K12816]
  100827350: pre-mRNA-splicing factor 18 [K12817]
  100841185: pre-mRNA-splicing factor 18 [K12817]
  100821942: pre-mRNA-splicing factor SLU7 [K12819]
  100821046: pre-mRNA-splicing factor ATP-dependent RNA helicase DEAH10 [K12818; EC 5.6.2.6]
  100831991: probable pre-mRNA-splicing factor ATP-dependent RNA helicase DEAH4 [K12818; EC 5.6.2.6]
  100835731: probable pre-mRNA-splicing factor ATP-dependent RNA helicase DEAH5 [K12818; EC 5.6.2.6]
  100837627: ATP-dependent RNA helicase DEAH11, chloroplastic [K12818; EC 5.6.2.6]
  100842452: probable pre-mRNA-splicing factor ATP-dependent RNA helicase DEAH5 [K12818; EC 5.6.2.6]
  100824836: probable pre-mRNA-splicing factor ATP-dependent RNA helicase DEAH2 isoform X1 [K12820; EC 5.6.2.6]
  106865937: small nuclear ribonucleoprotein-associated protein B' [K11086]
  100834268: small nuclear ribonucleoprotein SmD1a [K11087]
  100846329: small nuclear ribonucleoprotein SmD1a [K11087]
  100831115: small nuclear ribonucleoprotein Sm D2 isoform X1 [K11096]
  100821324: small nuclear ribonucleoprotein SmD3b [K11088]
  100821943: small nuclear ribonucleoprotein E [K11097]
  100836785: small nuclear ribonucleoprotein E [K11097]
  100825892: probable small nuclear ribonucleoprotein F [K11098]
  100841438: uncharacterized protein LOC100841438 [K11098]
  100828642: probable small nuclear ribonucleoprotein G [K11099]
  100831316: probable small nuclear ribonucleoprotein G [K11099]
  100822879: U1 small nuclear ribonucleoprotein 70 kDa [K11093]
  100845610: U1 small nuclear ribonucleoprotein 70 kDa [K11093]
  100841222: U1 small nuclear ribonucleoprotein A [K11091]
  100822246: U1 small nuclear ribonucleoprotein C-1 [K11095]
  100825893: pre-mRNA-processing protein 40A [K12821]
  100842258: RNA-binding protein 25 isoform X1 [K12822]
  100822322: DEAD-box ATP-dependent RNA helicase 40 isoform X1 [K12823; EC 5.6.2.7]
  100824274: DEAD-box ATP-dependent RNA helicase 20 isoform X3 [K12823; EC 5.6.2.7]
  100832027: DEAD-box ATP-dependent RNA helicase 30 [K12823; EC 5.6.2.7]
  100835845: DEAD-box ATP-dependent RNA helicase 40 isoform X2 [K12823; EC 5.6.2.7]
  100840811: DEAD-box ATP-dependent RNA helicase 14 isoform X3 [K12823; EC 5.6.2.7]
  100837275: pre-mRNA-processing protein 40C isoform X2 [K12824]
  100837382: transcription initiation factor TFIID subunit 15b [K13098]
  100839483: U2 small nuclear ribonucleoprotein A' [K11092]
  100845326: U2 small nuclear ribonucleoprotein B'' [K11094]
  100845178: probable splicing factor 3A subunit 1 [K12825]
  100823915: splicing factor 3A subunit 2 [K12826]
  100837688: splicing factor SF3a60 homolog [K12827]
  100835688: splicing factor 3B subunit 1 [K12828]
  100839729: splicing factor 3B subunit 1 [K12828]
  100838398: splicing factor 3B subunit 2 [K12829]
  100839023: splicing factor 3B subunit 3 isoform X2 [K12830]
  100843379: spliceosome-associated protein 130 A [K12830]
  100822253: splicing factor 3B subunit 4 [K12831]
  100841208: spliceosome-associated protein 49 [K12831]
  104582652: splicing regulator RBM11 isoform X1 [K12831]
  100841881: uncharacterized protein At4g14342 [K12832]
  100842900: LOW QUALITY PROTEIN: splicing factor 3B subunit 6-like protein [K12833]
  100828958: PHD finger-like domain-containing protein 5B [K12834]
  100833863: PHD finger-like domain-containing protein 5B isoform X2 [K12834]
  100831375: DEAD-box ATP-dependent RNA helicase 24 [K12835; EC 5.6.2.7]
  100831866: survival of motor neuron-related-splicing factor 30 isoform X3 [K12839]
  100843167: protein RRC1 isoform X1 [K12842]
  100845412: protein RRC1 [K12842]
  100843890: sm-like protein LSM2 [K12621]
  100822834: sm-like protein LSM3B [K12622]
  100821596: probable U6 snRNA-associated Sm-like protein LSm4 [K12623]
  100837074: sm-like protein LSM5 [K12624]
  100830041: U6 snRNA-associated Sm-like protein LSm6 [K12625]
  100838348: U6 snRNA-associated Sm-like protein LSm6 [K12625]
  100841801: sm-like protein LSM7 [K12626]
  100846427: sm-like protein LSM7 [K12626]
  100838688: sm-like protein LSM8 [K12627]
  100834120: protein RDM16 isoform X1 [K12843]
  100846442: U4/U6 small nuclear ribonucleoprotein PRP4-like protein [K12662]
  100837460: peptidyl-prolyl cis-trans isomerase CYP22 [K09567; EC 5.2.1.8]
  100828224: U4/U6 small nuclear ribonucleoprotein Prp31 homolog isoform X1 [K12844]
  100824839: NHP2-like protein 1 [K12845]
  100844088: NHP2-like protein 1 [K12845]
  100826043: protein STABILIZED1 [K12855]
  100846384: pre-mRNA-processing-splicing factor 8A [K12856]
  100826831: U5 small nuclear ribonucleoprotein 40 kDa protein [K12857]
  100837346: thioredoxin-like protein YLS8 [K12859]
  100837363: thioredoxin-like protein YLS8 [K12859]
  100837645: thioredoxin-like protein YLS8 [K12859]
  100841012: thioredoxin-like protein YLS8 [K12859]
  100842233: thioredoxin-like protein YLS8 [K12859]
  100845591: U4/U6.U5 small nuclear ribonucleoprotein 27 kDa protein [K12846]
  100842673: U4/U6.U5 tri-snRNP-associated protein 2 [K12847]
  100825209: SART-1 family protein DOT2 [K11984]
  100829988: zinc finger matrin-type protein 2 [K12848]
  100844813: pre-mRNA-splicing factor 38 isoform X2 [K12849]
  100827913: pre-mRNA splicing factor SR-like 1 [K12850]
  100841527: pre-mRNA splicing factor SR-like 1 isoform X1 [K12850]
  100829617: pre-mRNA-processing factor 19 [K10599; EC 2.3.2.27]
  100837922: pre-mRNA-processing factor 19 [K10599; EC 2.3.2.27]
  100830760: cell division cycle 5-like protein [K12860]
  100836755: pre-mRNA-splicing factor SPF27 homolog [K12861]
  100823370: protein pleiotropic regulatory locus 1 [K12862]
  100845619: protein CWC15 homolog [K12863]
  100832043: beta-catenin-like protein 1 [K12864]
  100824938: heat shock cognate 70 kDa protein [K03283]
  100825082: heat shock cognate 70 kDa protein 2 [K03283]
  100825296: stromal 70 kDa heat shock-related protein, chloroplastic [K03283]
  100827922: heat shock cognate 70 kDa protein 2 [K03283]
  100829871: heat shock 70 kDa protein 18 [K03283]
  100830794: heat shock cognate 70 kDa protein [K03283]
  100836549: heat shock cognate 70 kDa protein [K03283]
  100839302: probable mediator of RNA polymerase II transcription subunit 37c [K03283]
  100840403: heat shock cognate 70 kDa protein [K03283]
  100842588: stromal 70 kDa heat shock-related protein, chloroplastic [K03283]
  100843308: heat shock cognate 70 kDa protein 2 [K03283]
  100840198: uncharacterized protein LOC100840198 [K12865]
  100840735: SNW/SKI-interacting protein A isoform X1 [K06063]
  100840289: pre-mRNA-splicing factor SYF1 [K12867]
  100831412: pre-mRNA-splicing factor syf2 [K12868]
  100840457: pre-mRNA-splicing factor syf2 [K12868]
  100829074: crooked neck-like protein 1 [K12869]
  100837197: pre-mRNA-splicing factor ISY1 homolog [K12870]
  100828616: peptidyl-prolyl cis-trans isomerase CYP18-2 [K12733; EC 5.2.1.8]
  100830291: coiled-coil domain-containing protein 12 isoform X2 [K12871]
  100843243: zinc finger CCCH domain-containing protein 40 [K12872]
  100827472: protein BUD31 homolog 2 [K12873]
  100837552: protein BUD31 homolog 1 [K12873]
  100845740: protein BUD31 homolog 3 [K12873]
  100828122: intron-binding protein aquarius [K12874]
  100835445: BUD13 homolog [K13106]
  100832621: zinc finger CCCH domain-containing protein 25 [K13107]
  100836499: FHA domain-containing protein DDL [K13108]
  100828438: apoptotic chromatin condensation inducer in the nucleus isoform X1 [K12875]
  100830765: formin-like protein 5 [K12875]
  100830518: eukaryotic initiation factor 4A-III homolog A [K13025; EC 5.6.2.7]
  100838725: eukaryotic initiation factor 4A-III homolog A [K13025; EC 5.6.2.7]
  100821968: RNA-binding protein Y14B-like [K12876]
  100837258: RNA-binding protein Y14A [K12876]
  100846603: RNA-binding protein Y14A [K12876]
  100828610: protein mago nashi homolog 2 [K12877]
  100832078: THO complex subunit 1 [K12878]
  100843152: THO complex subunit 2 isoform X1 [K12879]
  100846277: THO complex subunit 2 isoform X1 [K12879]
  100838230: THO complex subunit 3 isoform X2 [K12880]
  100820831: THO complex subunit 4A [K12881]
  100821328: THO complex subunit 4D [K12881]
  100823621: THO complex subunit 4B isoform X1 [K12881]
  100828658: THO complex subunit 4A [K12881]
  100841511: THO complex subunit 4D [K12881]
  100843825: THO complex subunit 4B isoform X2 [K12881]
  100832556: THO complex subunit 5A isoform X2 [K13174]
  100825336: THO complex subunit 6 isoform X7 [K13175]
  100831686: THO complex subunit 7B [K13176]
  100834629: THO complex subunit 7B [K13176]
  100839026: nuclear cap-binding protein subunit 1 [K12882]
  100823085: nuclear cap-binding protein subunit 2 [K12883]
  100823047: UBP1-associated protein 2B [K12741]
  100823193: glycine-rich RNA-binding protein 2, mitochondrial [K12741]
  100825606: UBP1-associated protein 2C [K12741]
  100828715: heterogeneous nuclear ribonucleoprotein A0 isoform X2 [K12741]
  100829612: UBP1-associated protein 2B [K12741]
  100831046: heterogeneous nuclear ribonucleoprotein A0 [K12741]
  100833186: heterogeneous nuclear ribonucleoprotein 1 [K12741]
  100833715: glycine-rich RNA-binding protein 1 [K12741]
  100834641: UBP1-associated protein 2B [K12741]
  100837968: heterogeneous nuclear ribonucleoprotein A0 isoform X2 [K12741]
  100841917: glycine-rich RNA-binding protein 3, mitochondrial [K12741]
  100844841: UBP1-associated protein 2B [K12741]
  100834993: serine/arginine-rich-splicing factor SR34 [K12890]
  100840113: serine/arginine-rich splicing factor SR30 isoform X1 [K12890]
  100842985: serine/arginine-rich-splicing factor SR34 isoform X1 [K12890]
  112269271: serine/arginine-rich-splicing factor SR34-like isoform X1 [K12890]
  100824108: serine/arginine-rich splicing factor SC35 [K12891]
  100826320: serine/arginine-rich splicing factor SC35 isoform X2 [K12891]
  100825680: serine/arginine-rich splicing factor RS31 [K12893]
  100825761: serine/arginine-rich splicing factor RS31 [K12893]
  100841146: serine/arginine-rich splicing factor RS41 isoform X1 [K12893]
  100826232: serine/arginine-rich splicing factor RS2Z33 [K12896]
  100839501: serine/arginine-rich splicing factor RS2Z32 isoform X1 [K12896]
  100842128: serine/arginine-rich splicing factor RS2Z32 isoform X1 [K12896]
  100846226: serine/arginine-rich splicing factor RSZ23 isoform X2 [K12896]
  100846281: serine/arginine-rich splicing factor RSZ21A isoform X2 [K12896]
  100846717: serine/arginine-rich splicing factor RSZ21 [K12896]
  100827861: serine/arginine-rich splicing factor SR45a isoform X2 [K12897]
  100833800: serine/arginine-rich splicing factor SR45a [K12897]
  100845877: serine/arginine-rich splicing factor SR45a [K12897]
  100826288: serine/arginine-rich SC35-like splicing factor SCL30 [K12900]
  100829528: serine/arginine-rich SC35-like splicing factor SCL28 [K12900]
  100830184: serine/arginine-rich SC35-like splicing factor SCL33 [K12900]
  100833204: serine/arginine-rich SC35-like splicing factor SCL30A [K12900]

Name of this pathway: Spliceosome - Brachypodium distachyon (stiff brome)
KEGG pathway bdi03040
Class: Genetic Information Processing > Transcription
